Riboflavin metabolism - Helicobacter hepaticus
KEGG pathway hhe00740
Organism: Helicobacter hepaticus (Prokaryotes > Bacteria > Campylobacterota > Helicobacter)
Derived from the reference map by orthology, which does not show that the pathway is active here.
Class: Metabolism > Metabolism of cofactors and vitamins

## Riboflavin biosynthesis, plants and bacteria, GTP => riboflavin/FMN/FAD (module M00125, partly present)
1) GTP => 2,5-Diamino-6-(5-phospho-D-ribosylamino)pyrimidin-4(3H)-one. GTP + 4 H2O <=> Formate + 2,5-Diamino-6-(5-phospho-D-ribosylamino)pyrimidin-4(3H)-one + 2 Orthophosphate (R00425, EC 3.5.4.25). Catalysed by GTP cyclohydrolase II: ribA (HH_0044); 3,4-dihydroxy 2-butanone 4-phosphate synthase / GTP cyclohydrolase II: HH_0208.
2) 2,5-Diamino-6-(5-phospho-D-ribosylamino)pyrimidin-4(3H)-one => 5-Amino-6-(5'-phosphoribosylamino)uracil. 2,5-Diamino-6-(5-phospho-D-ribosylamino)pyrimidin-4(3H)-one + H2O <=> 5-Amino-6-(5'-phosphoribosylamino)uracil + Ammonia (R03459, EC 3.5.4.26). Catalysed by diaminohydroxyphosphoribosylaminopyrimidine deaminase / 5-amino-6-(5-phosphoribosylamino)uracil reductase: ribD (HH_0838).
3) 5-Amino-6-(5'-phosphoribosylamino)uracil => 5-Amino-6-(5'-phospho-D-ribitylamino)uracil. 5-Amino-6-(5'-phospho-D-ribitylamino)uracil + NADP+ <=> 5-Amino-6-(5'-phosphoribosylamino)uracil + NADPH + H+ (R03458, EC 1.1.1.193). Catalysed by diaminohydroxyphosphoribosylaminopyrimidine deaminase / 5-amino-6-(5-phosphoribosylamino)uracil reductase: ribD.
4) 5-Amino-6-(5'-phospho-D-ribitylamino)uracil => 5-Amino-6-(1-D-ribitylamino)uracil. Reaction R07280. No gene is listed for this step.
5) New starting compound: D-Ribulose 5-phosphate => L-3,4-Dihydroxybutan-2-one 4-phosphate. D-Ribulose 5-phosphate <=> L-3,4-Dihydroxybutan-2-one 4-phosphate + Formate (R07281, EC 4.1.99.12). Catalysed by 3,4-dihydroxy 2-butanone 4-phosphate synthase / GTP cyclohydrolase II: HH_0208.
6) 5-Amino-6-(1-D-ribitylamino)uracil + L-3,4-Dihydroxybutan-2-one 4-phosphate => 6,7-Dimethyl-8-(D-ribityl)lumazine. 5-Amino-6-(1-D-ribitylamino)uracil + L-3,4-Dihydroxybutan-2-one 4-phosphate <=> 6,7-Dimethyl-8-(D-ribityl)lumazine + 2 H2O + Orthophosphate (R04457, EC 2.5.1.78). Catalysed by 6,7-dimethyl-8-ribityllumazine synthase: ribH (HH_0038).
7) 6,7-Dimethyl-8-(D-ribityl)lumazine => Riboflavin. 2 6,7-Dimethyl-8-(D-ribityl)lumazine <=> Riboflavin + 5-Amino-6-(1-D-ribitylamino)uracil (R00066, EC 2.5.1.9). Catalysed by riboflavin synthase: ribC (HH_1321).
8) Riboflavin => FMN. ATP + Riboflavin <=> ADP + FMN (R00549, EC 2.7.1.26). Catalysed by riboflavin kinase / FMN adenylyltransferase: ribF (HH_0518).
9) FMN => FAD. ATP + FMN <=> Diphosphate + FAD (R00161, EC 2.7.7.2). Catalysed by riboflavin kinase / FMN adenylyltransferase: ribF.

## Further reactions
- Dimethylallyl phosphate + Reduced FMN => Prenylated FMNH2. Dimethylallyl phosphate + Reduced FMN <=> Prenylated FMNH2 + Orthophosphate (R11225, EC 2.5.1.129). Catalysed by flavin prenyltransferase: ubiD (HH_1360).
